Glycerol degradation via glycerol kinase pathway in Streptomyces rubrolavendulae

Class: Polyol metabolism. Proteins placed by automatic annotation (unreviewed entries).

Sub-pathway: sn-glycerol 3-phosphate from glycerol
Step 1 of 1: glycerol kinase (EC 2.7.1.30). Genes: glpK (A4G23_00894, A0A1D8FY18)
  glycerol + ATP = sn-glycerol 3-phosphate + ADP + H(+) [RHEA:21644]
